Organism: Mus musculus
Source: Rat Genome Database disease ontology annotations
Evidence codes: ISO sequence orthology

Genes annotated directly (1):
- Setd2 (SET domain containing 2): ISO from OMIM; ISO from ClinVar PMID:17576681

Disease: Luscan-Lumish Syndrome
This disease is characterized by macrocephaly, intellectual disability, speech delay, low sociability, and behavioral problems.
Identifier: DOID:9008051
Synonyms: LLS; SETD2-RELATED NEURODEVELOPMENTAL DISORDER WITHOUT OR WITH MACROCEPHALY/OVERGROWTH
Parent terms: is a autism spectrum disorder; is a intellectual disability; is a syndrome; is a Macrocephaly; is a Language Development Disorders
